Methane metabolism - Candidatus Nucleicultrix amoebiphila
KEGG pathway naf00680
Organism: Candidatus Nucleicultrix amoebiphila (Prokaryotes > Bacteria > Alphaproteobacteria > Nucleicultrix)
The steps and any description are KEGG's general ones. This genome's genes are matched to them by orthology.
Class: Metabolism > Energy metabolism

Methane is metabolized principally by methanotrophs and methanogens in the global carbon cycle. Methanotrophs consume methane as the only source of carbon, while methanogens produce methane as a metabolic byproduct. Methylotrophs, which are microorganisms that can obtain energy for growth by oxidizing one-carbon compounds, such as methanol and methane, are situated between methanotrophs and methanogens. Methanogens can obtain energy for growth by converting a limited number of substrates to methane under anaerobic conditions. Three types of methanogenic pathways are known: CO2 to methane, methanol to methane, and acetate to methane. Methanogens use 2-mercaptoethanesulfonate (CoM; coenzyme M) as the terminal methyl carrier in methanogenesis and have four enzymes for CoM biosynthesis. Coenzyme B-Coenzyme M heterodisulfide reductase (Hdr), requiring for the final reaction steps of methanogenic pathway, is divided into two types: cytoplasmic HdrABC in most methanogens and membrane-bound HdrED in Methanosarcina species. In methanotrophs and methyltrophs methane is oxidized to form formaldehyde, which is at the diverging point for further oxidation to CO2 for energy source and assimilation for biosynthesis. There are three pathways that convert formaldehyde to C2 or C3 compounds: serine pathway, ribulose monophosphate pathway, and xylulose monophosphate pathway. The first two pathways are found in prokaryotes and the third is found in yeast. As a special case of methylotrophs, various amines can be used as carbon sources in trimethylamine metabolism.

## Reactions
  Glycine => L-Serine. 5,10-Methylenetetrahydrofolate + Glycine + H2O <=> Tetrahydrofolate + L-Serine (R00945, EC 2.1.2.1). Catalysed by glycine hydroxymethyltransferase: glyA (GQ61_00055).
  2-Phospho-D-glycerate <=> Phosphoenolpyruvate. 2-Phospho-D-glycerate <=> Phosphoenolpyruvate + H2O (R00658, EC 4.2.1.11). Catalysed by enolase 1/2/3: eno (GQ61_00750).
  Oxaloacetate => (S)-Malate. (S)-Malate + NAD+ <=> Oxaloacetate + NADH + H+ (R00342, EC 1.1.1.37). Catalysed by malate dehydrogenase: GQ61_00445.
  Acetate <=> Acetyl phosphate. ATP + Acetate <=> ADP + Acetyl phosphate (R00315, EC 2.7.2.1). Catalysed by acetate kinase: GQ61_03440.
  Acetate <=> Acetyl-CoA. ATP + Acetate + CoA <=> AMP + Diphosphate + Acetyl-CoA (R00235, EC 6.2.1.1). Catalysed by acetyl-CoA synthetase: GQ61_01130.
  (2R)-3-Sulfolactate => 3-Sulfopyruvate. (2R)-3-Sulfolactate + NAD+ <=> 3-Sulfopyruvate + NADH + H+ (R07136, EC 1.1.1.37). Catalysed by malate dehydrogenase: GQ61_00445.
  Glycerone phosphate <=> D-Fructose 1,6-bisphosphate. D-Fructose 1,6-bisphosphate <=> Glycerone phosphate + D-Glyceraldehyde 3-phosphate (R01068, EC 4.1.2.13). Catalysed by fructose-bisphosphate aldolase, class I: GQ61_02300.
  D-Fructose 6-phosphate => D-Fructose 1,6-bisphosphate. ATP + D-Fructose 6-phosphate <=> ADP + D-Fructose 1,6-bisphosphate (R00756, EC 2.7.1.11). Catalysed by ATP-dependent phosphofructokinase / diphosphate-dependent phosphofructokinase: GQ61_05295.
  3-Phospho-D-glycerate => 3-Phosphonooxypyruvate. 3-Phospho-D-glycerate + NAD+ <=> 3-Phosphonooxypyruvate + NADH + H+ (R01513, EC 1.1.1.95). Catalysed by D-3-phosphoglycerate dehydrogenase / 2-oxoglutarate reductase: GQ61_06825.
  L-Serine => 5,10-Methylenetetrahydromethanopterin. L-Serine + 5,6,7,8-Tetrahydromethanopterin <=> 5,10-Methylenetetrahydromethanopterin + Glycine + H2O (R09099, EC 2.1.2.1). Catalysed by glycine hydroxymethyltransferase: glyA.
  2-Phospho-D-glycerate <=> 3-Phospho-D-glycerate (R01518, EC 5.4.2.12). Catalysed by 2,3-bisphosphoglycerate-independent phosphoglycerate mutase: GQ61_02890.
  Formate => CO2. Formate + NAD+ <=> H+ + CO2 + NADH (R00519, EC 1.17.1.9). Catalysed by formate dehydrogenase: GQ61_04680.

## Compounds on the reference map, across all species
CO2; Pyruvate; Acetyl-CoA; Acetate; Oxaloacetate; Glycine; Glyoxylate; Formate; L-Serine; Formaldehyde; Phosphoenolpyruvate; L-Tyrosine; D-Fructose 6-phosphate; Tetrahydrofolate; Glycerone phosphate; D-Glyceraldehyde 3-phosphate; Methanol; 5,10-Methylenetetrahydrofolate; (S)-Malate; Hydroxypyruvate; Glycerone; 3-Phospho-D-glycerate; D-Ribulose 5-phosphate; Methylamine; Acetyl phosphate; D-Xylulose 5-phosphate; CO; D-Glycerate; 2-Oxoadipate; D-Fructose 1,6-bisphosphate; Tyramine; Dimethylamine; Trimethylamine; Sulfoacetaldehyde; 2-Phospho-D-glycerate; Methanofuran; Coenzyme F420; Formylmethanofuran; O-Phospho-L-serine; S-Formylglutathione; N-Methyl-L-glutamate; Reduced coenzyme F420; Trimethylamine N-oxide; 5,6,7,8-Tetrahydromethanopterin; 5-Formyl-5,6,7,8-tetrahydromethanopterin; Methane; 3-Phosphonooxypyruvate; Coenzyme M; 2-(Methylthio)ethanesulfonate; 5,10-Methenyltetrahydromethanopterin; L-Malyl-CoA; 5,10-Methylenetetrahydromethanopterin; 5-Methyl-5,6,7,8-tetrahydromethanopterin; Coenzyme B; 5-Amino-6-(1-D-ribitylamino)uracil; Coenzyme M 7-mercaptoheptanoylthreonine-phosphate heterodisulfide; 3-Sulfopyruvate; D-arabino-Hex-3-ulose 6-phosphate; (2R)-O-Phospho-3-sulfolactate; (2R)-3-Sulfolactate; S-(Hydroxymethyl)glutathione; (R)-(Homo)2-citrate; 2-Oxopimelate; 2-Oxosuberate; 7-Oxoheptanoic acid; 7-Mercaptoheptanoic acid; 7-Mercaptoheptanoylthreonine; (-)-threo-Iso(homo)2-citrate; (R)-(Homo)3-citrate; (-)-threo-Iso(homo)3-citrate; 5-Methyl-H4SPT; Tetrahydrosarcinapterin; Coenzyme F420-3; Coenzyme F420-1; Coenzyme F420-0; 7,8-Didemethyl-8-hydroxy-5-deazariboflavin; (2S)-Lactyl-2-diphospho-5'-guanosine; (2S)-2-Phospholactate; cis-(Homo)2-aconitate; cis-(Homo)3-aconitate; gamma-Glutamyltyramine; (5-Formylfuran-3-yl)methyl phosphate; [5-(Aminomethyl)furan-3-yl]methyl phosphate; [5-(Aminomethyl)furan-3-yl]methyl diphosphate; (4-{4-[2-(gamma-L-Glutamylamino)ethyl]phenoxymethyl}furan-2-yl)methanamine; 5-Amino-5-(4-hydroxybenzyl)-6-(D-ribitylimino)-5,6-dihydrouracil; Dehydro coenzyme F420-0; Enolpyruvoyl-2-diphospho-5'-guanosine

## Related pathways
  Glycolysis / Gluconeogenesis; Pentose phosphate pathway; Glycine, serine and threonine metabolism; Glyoxylate and dicarboxylate metabolism; Other carbon fixation pathways; Folate biosynthesis; Nitrogen metabolism; Sulfur metabolism
